Organism: Amycolatopsis orientalis. Proteins placed by automatic annotation (unreviewed entries).

Sub-pathway: N(2)-acetyl-L-ornithine from L-glutamate
Step 1 of 4: amino-acid N-acetyltransferase (EC 2.3.1.1); glutamate N-acetyltransferase (EC 2.3.1.35). Genes: argJ (SD37_24910, A0A193C247)
  L-glutamate + acetyl-CoA = N-acetyl-L-glutamate + CoA + H(+) [RHEA:24292]
  N(2)-acetyl-L-ornithine + L-glutamate = N-acetyl-L-glutamate + L-ornithine [RHEA:15349]
Step 2 of 4: acetylglutamate kinase (EC 2.7.2.8). Genes: argB (SD37_24905, A0A193C1Z7)
  N-acetyl-L-glutamate + ATP = N-acetyl-L-glutamyl 5-phosphate + ADP [RHEA:14629]
Step 3 of 4: N-acetyl-gamma-glutamyl-phosphate reductase (EC 1.2.1.38). Genes: argC (SD37_24915, A0A193C2B9)
  N-acetyl-L-glutamate 5-semialdehyde + phosphate + NADP(+) = N-acetyl-L-glutamyl 5-phosphate + NADPH + H(+) [RHEA:21588]
Step 4 of 4: acetylornithine transaminase (EC 2.6.1.11). Genes: argD (SD37_24900, A0A193C2D1)
  N(2)-acetyl-L-ornithine + 2-oxoglutarate = N-acetyl-L-glutamate 5-semialdehyde + L-glutamate [RHEA:18049]

Sub-pathway: carbamoyl phosphate from bicarbonate
Step 1 of 1: carbamoyl-phosphate synthase (glutamine-hydrolyzing) (EC 6.3.5.5). Genes: carA (SD37_14740, A0A193BX97)
  hydrogencarbonate + L-glutamine + 2 ATP + H2O = carbamoyl phosphate + L-glutamate + 2 ADP + phosphate + 2 H(+) [RHEA:18633]
  L-glutamine + H2O = L-glutamate + NH4(+) [RHEA:15889]
Step 1 of 1: carbamoyl-phosphate synthase (glutamine-hydrolyzing) (EC 6.3.5.5); carbamoyl-phosphate synthase (ammonia) (EC 6.3.4.16). Genes: carB (SD37_14745, A0A193BX24)
  hydrogencarbonate + L-glutamine + 2 ATP + H2O = carbamoyl phosphate + L-glutamate + 2 ADP + phosphate + 2 H(+) [RHEA:18633]
  hydrogencarbonate + NH4(+) + 2 ATP = carbamoyl phosphate + 2 ADP + phosphate + 2 H(+) [RHEA:18029]

Sub-pathway: L-arginine from L-ornithine and carbamoyl phosphate
Step 2 of 3: argininosuccinate synthase (EC 6.3.4.5). Genes: argG (SD37_11360, A0A193BVI1)
  L-citrulline + L-aspartate + ATP = 2-(N(omega)-L-arginino)succinate + AMP + diphosphate + H(+) [RHEA:10932]
Step 3 of 3: argininosuccinate lyase (EC 4.3.2.1). Genes: argH (SD37_24880, A0A193C1Z2)
  2-(N(omega)-L-arginino)succinate = fumarate + L-arginine [RHEA:24020]

Not placed at a step:
Other members. Genes: SD37_24885 (A0A193C242), argR (SD37_24890, A0A193C2B4)

Pathway: L-arginine biosynthesis (amino-acid biosynthesis) in Amycolatopsis orientalis.
